A KEGG organism pathway
Organism: Streptococcus urinalis (Prokaryotes > Bacteria > Bacilli > Streptococcus)
The steps and any description are KEGG's general ones. This genome's genes are matched to them by orthology.

Reactions:
1-Hydroxymethylnaphthalene => 1-Naphthaldehyde. 1-Hydroxymethylnaphthalene + NAD+ <=> 1-Naphthaldehyde + NADH + H+ (R06917, EC 1.1.1.1). Catalysed by acetaldehyde dehydrogenase / alcohol dehydrogenase: adhE (NCTC13766_02216); alcohol dehydrogenase, propanol-preferring: adhA (NCTC13766_02215).
(2-Naphthyl)methanol => 2-Naphthaldehyde. (2-Naphthyl)methanol + NAD+ <=> 2-Naphthaldehyde + NADH + H+ (R06927, EC 1.1.1.1). Catalysed by acetaldehyde dehydrogenase / alcohol dehydrogenase: adhE; alcohol dehydrogenase, propanol-preferring: adhA.

This pathway is Naphthalene degradation - Streptococcus urinalis.
KEGG pathway surn00626
Class: Metabolism > Xenobiotics biodegradation and metabolism
